Pathway: Lysine degradation - Desulfohalobium retbaense
KEGG pathway drt00310
Organism: Desulfohalobium retbaense (Prokaryotes > Bacteria > Thermodesulfobacteriota > Desulfohalobium)
Derived from the reference map by orthology, which does not show that the pathway is active here.
Class: Metabolism > Amino acid metabolism

[Reactions]
  5-Oxopentanoate <=> Glutarate. 5-Oxopentanoate + NAD+ + H2O <=> Glutarate + NADH + H+ (R02401, EC 1.2.1.20). Catalysed by succinate-semialdehyde dehydrogenase / glutarate-semialdehyde dehydrogenase: Dret_2307.
  Enzyme N6-(dihydrolipoyl)lysine => Enzyme N6-(lipoyl)lysine. Enzyme N6-(dihydrolipoyl)lysine + NAD+ <=> Enzyme N6-(lipoyl)lysine + NADH + H+ (R07618, EC 1.8.1.4). Catalysed by dihydrolipoyl dehydrogenase: Dret_1580.
  L-Lysine <=> (3S)-3,6-Diaminohexanoate (R00461, EC 5.4.3.2). Catalysed by lysine 2,3-aminomutase: Dret_0696.
  D-Lysine <=> 6-Amino-2-oxohexanoate. D-Lysine + 2-Oxo acid <=> 6-Amino-2-oxohexanoate + D-Amino acid (R02851, EC 2.6.1.21). Catalysed by D-alanine transaminase: Dret_1208.
